LPS lipid A biosynthesis in Cylindrospermum stagnale PCC 7417

Class: Bacterial outer membrane biogenesis. Proteins placed by automatic annotation (unreviewed entries).

Member: glucosamine-1-phosphate N-acetyltransferase (EC 2.3.1.157); UDP-N-acetylglucosamine diphosphorylase (EC 2.7.7.23). Genes: glmU (Cylst_0184, K9WQD0)
  alpha-D-glucosamine 1-phosphate + acetyl-CoA = N-acetyl-alpha-D-glucosamine 1-phosphate + CoA + H(+) [RHEA:13725]
  N-acetyl-alpha-D-glucosamine 1-phosphate + UTP + H(+) = UDP-N-acetyl-alpha-D-glucosamine + diphosphate [RHEA:13509]
Member: UDP-3-O-(3-hydroxymyristoyl)glucosamine N-acyltransferase (EC 2.3.1.191). Genes: lpxD (Cylst_1785, K9WW74)
  a UDP-3-O-[(3R)-3-hydroxyacyl]-alpha-D-glucosamine + a (3R)-hydroxyacyl-[ACP] = a UDP-2-N,3-O-bis[(3R)-3-hydroxyacyl]-alpha-D-glucosamine + holo-[ACP] + H(+) [RHEA:53836]
